Pathway: Flagellar assembly - Paracoccus yeei
KEGG pathway pye02040
Organism: Paracoccus yeei (Prokaryotes > Bacteria > Alphaproteobacteria > Paracoccus)
Projected from a reference pathway through KEGG orthologs, so not all of it need apply to this organism.
Class: Cellular Processes > Cell motility

## Genes
* A6J80_07495: flagellar hook-basal body protein FliE [K02408]
* fliF (A6J80_09035): flagellar M-ring protein FliF [K02409]
* A6J80_04405: flagellar motor switch protein FliG [K02410]
* fliI (A6J80_07480): flagellum-specific ATP synthase FliI [K02412; EC 7.4.2.8]
* A6J80_20250: flagellar hook-length control protein FliK [K02414]
* A6J80_09030: flagellar basal body protein FliL [K02415]
* A6J80_07525: hypothetical protein [K02415]
* A6J80_05550: flagellar motor switch protein FliM [K02416]
* A6J80_09045: hypothetical protein [K02417]
* fliP (A6J80_09050): flagellar biosynthetic protein FliP [K02419]
* A6J80_07500: flagellar biosynthetic protein FliQ [K02420]
* A6J80_09000: type III secretion protein [K02421]
* A6J80_09005: flagellar biosynthesis protein FlhA [K02400]
* A6J80_08995: flagellar biosynthesis protein FlhB [K02401]
* flgA (A6J80_07515): flagella basal body P-ring formation protein FlgA [K02386]
* flgB (A6J80_07485): flagellar basal body rod protein FlgB [K02387]
* A6J80_07490: flagellar basal body rod protein FlgC [K02388]
* A6J80_20255: flagellar basal body rod modification protein [K02389]
* flgF (A6J80_07505): flagellar basal-body rod protein FlgF [K02391]
* flgG (A6J80_07510): flagellar basal-body rod protein FlgG [K02392]
* A6J80_07520: flagellar basal body L-ring protein FlgH [K02393]
* flgI (A6J80_10275): flagellar basal body P-ring protein FlgI [K02394]
* A6J80_20245: hypothetical protein [K02395]
* A6J80_10290: flagellar hook-associated protein FlgK [K02396]
* A6J80_23585: flagellar hook protein [K02397]
* A6J80_20235: flagellin [K02406]
* motA (A6J80_09015): flagellar motor stator protein MotA [K02556]
* A6J80_10300: chemotaxis protein MotB [K02557]
* A6J80_04065: peptidoglycan -binding protein [K02557]
* A6J80_18045: RNA polymerase sigma factor RpoD [K03086]
